Target: A0A0U1RVI9
Organism: Rattus norvegicus (translated from human by orthology)
Evidence: text mining, prediction, high-throughput screens or automatic expansion of pathway diagrams; not curated as such by hand
Identifier: A0A0U1RVI9

Text-mined or predicted regulation:
1. Transcription factors without a cited paper, each regulates transcription of A0A0U1RVI9: A6HJD2, A6J8V5, A6JMJ5, A6JNT8, Gtf2b, Myc, Nr3c1, Sin3a, Taf1, Tbp [ENCODE-proximal]; A6KC47 [ARACNe-GTEx, PAZAR, DoRothEA confidence D]; Egr1 [ENCODE-proximal, JASPAR, PAZAR, DoRothEA confidence C]; Ets1 [ENCODE-proximal, PAZAR, DoRothEA confidence D]; Fos [PAZAR, DoRothEA confidence D]